Organism: Ananas comosus
Source: MapMan bin assignment (PLAZA 5.0)

Genes assigned to this bin (1):
- Aco013091

MapMan bin: Vesicle trafficking > post-Golgi trafficking > vesicle tethering > TRAPP-II complex-specific components > component TRAPPC2L
Identifier: 22.3.4.6.3
Parent bin: Vesicle trafficking > post-Golgi trafficking > vesicle tethering > TRAPP-II complex-specific components
